# Phytohormone action > abscisic acid > conjugation and degradation > abscisic acid hydroxylase

Organism: Marchantia polymorpha
Source: MapMan bin assignment (PLAZA 5.0)

Genes assigned to this bin (1):
- Mapoly0025s0085

Identifier: 11.1.3.2
Parent bin: Phytohormone action > abscisic acid > conjugation and degradation
